# ErbB signaling pathway - Caenorhabditis remanei (nematode)
KEGG pathway crq04012
Organism: Caenorhabditis remanei (nematode) (Eukaryotes > Animals > other Ecdysozoa > Nematodes)
Derived from the reference map by orthology, which does not show that the pathway is active here.
Class: Environmental Information Processing > Signal transduction

The ErbB family of receptor tyrosine kinases (RTKs) couples binding of extracellular growth factor ligands to intracellular signaling pathways regulating diverse biologic responses, including proliferation, differentiation, cell motility, and survival. Ligand binding to the four closely related members of this RTK family -epidermal growth factor receptor (EGFR, also known as ErbB-1 or HER1), ErbB-2 (HER2), ErbB-3 (HER3), and ErbB-4 (HER4)-induces the formation of receptor homo- and heterodimers and the activation of the intrinsic kinase domain, resulting in phosphorylation on specific tyrosine residues (pY) within the cytoplasmic tail. Signaling effectors containing binding pockets for pY-containing peptides are recruited to activated receptors and induce the various signaling pathways. The Shc- and/or Grb2-activated mitogen-activated protein kinase (MAPK) pathway is a common target downstream of all ErbB receptors. Similarly, the phosphatidylinositol-3-kinase (PI-3K) pathway is directly or indirectly activated by most ErbBs. Several cytoplasmic docking proteins appear to be recruited by specific ErbB receptors and less exploited by others. These include the adaptors Crk, Nck, the phospholipase C gamma (PLCgamma), the intracellular tyrosine kinase Src, or the Cbl E3 ubiquitin protein ligase.

## Interactions and regulation (reference wiring, genes placed by orthology)
- GCK72_003626 [EGFR] activates GCK72_004247 [PLCG1], GCK72_022194 [CBL], GCK72_012475 [STAT5B]/GCK72_012477 [STAT5B] and GCK72_016339 [CRK] by phosphorylation.
- GCK72_003626 [EGFR] activates GCK72_001245 [SRC] and GCK72_024725 [GRB2]/GCK72_024875 [GRB2]/GCK72_018174 [GRB2].
- GCK72_003626 [EGFR] acts indirectly on GCK72_024201 [NCK2].
- GCK72_004247 [PLCG1] is linked to GCK72_014913 [CAMK2] via D-myo-Inositol 1,4,5-trisphosphate.
- GCK72_004247 [PLCG1] is linked to GCK72_023287 [PRKCA] via Diacylglycerol.
- GCK72_001245 [SRC] activates GCK72_000321 [PTK2] by phosphorylation.
- GCK72_024201 [NCK2] activates GCK72_024507 [PAK1]/GCK72_005248 [PAK1]/GCK72_016526 [PAK4].
- GCK72_024507 [PAK1]/GCK72_005248 [PAK1]/GCK72_016526 [PAK4] acts indirectly on GCK72_024350 [MAP2K4]/GCK72_023507 [MAP2K4]/GCK72_024779 [MAP2K7].
- GCK72_024350 [MAP2K4]/GCK72_023507 [MAP2K4]/GCK72_024779 [MAP2K7] activates GCK72_013798 [JNK]/GCK72_016155 [JNK] by phosphorylation.
- GCK72_024725 [GRB2]/GCK72_024875 [GRB2]/GCK72_018174 [GRB2] activates GCK72_019403 [SOS].
- GCK72_019403 [SOS] activates GCK72_014122 [KRAS].
- GCK72_014122 [KRAS] activates GCK72_013744 [BRAF].
- GCK72_013744 [BRAF] activates GCK72_000914 [MAP2K1] by phosphorylation.
- GCK72_000914 [MAP2K1] activates GCK72_009059 [ERK]/GCK72_009201 [ERK] by phosphorylation.
- GCK72_003626 [EGFR] activates GCK72_001372 [SHC1] by phosphorylation.
- GCK72_001372 [SHC1] activates GCK72_024725 [GRB2]/GCK72_024875 [GRB2]/GCK72_018174 [GRB2].
- GCK72_003626 [EGFR] activates GCK72_004247 [PLCG1], GCK72_012475 [STAT5B]/GCK72_012477 [STAT5B] and GCK72_016339 [CRK] by phosphorylation.
- GCK72_003626 [EGFR] activates GCK72_001245 [SRC] and GCK72_024725 [GRB2]/GCK72_024875 [GRB2]/GCK72_018174 [GRB2].
- GCK72_005324 [PIK3CA_B_D]/GCK72_000328 [PIK3R1_2_3] is linked to GCK72_017570 [AKT] via Phosphatidylinositol-3,4,5-trisphosphate.
- GCK72_017570 [AKT] activates GCK72_001930 [MTOR] by phosphorylation.
- GCK72_017570 [AKT] inhibits GCK72_003479 [GSK3B] group (GCK72_003479 [GSK3B], GCK72_025666 [GSK3B], GCK72_003482 [GSK3B], GCK72_005866 [GSK3B]) by phosphorylation.
- GCK72_001930 [MTOR] activates GCK72_011149 [RPS6KB] group (GCK72_011149 [RPS6KB], GCK72_025066 [RPS6KB], GCK72_022940 [RPS6KB], GCK72_023125 [RPS6KB], GCK72_010281 [RPS6KB], GCK72_007713 [RPS6KB]) by phosphorylation.

## Genes
- GCK72_003626: hypothetical protein [K04361; EC 2.7.10.1]
- GCK72_004247: hypothetical protein [K01116; EC 3.1.4.11]
- GCK72_014913: hypothetical protein [K04515; EC 2.7.11.17]
- GCK72_023287: hypothetical protein [K02677; EC 2.7.11.13]
- GCK72_022194: hypothetical protein [K04707; EC 2.3.2.27]
- GCK72_012475: hypothetical protein [K11224]
- GCK72_012477: hypothetical protein [K11224]
- GCK72_001245: hypothetical protein [K05704; EC 2.7.10.2]
- GCK72_000321: hypothetical protein [K05725; EC 2.7.10.2]
- GCK72_016339: hypothetical protein [K04438]
- GCK72_024201: hypothetical protein [K19862]
- GCK72_024507: hypothetical protein [K04409; EC 2.7.11.1]
- GCK72_005248: hypothetical protein [K04409; EC 2.7.11.1]
- GCK72_016526: hypothetical protein [K05734; EC 2.7.11.1]
- GCK72_024350: hypothetical protein [K04430; EC 2.7.12.2]
- GCK72_023507: hypothetical protein [K04430; EC 2.7.12.2]
- GCK72_024779: hypothetical protein [K04431; EC 2.7.12.2]
- GCK72_013798: hypothetical protein [K04440; EC 2.7.11.24]
- GCK72_016155: hypothetical protein [K04440; EC 2.7.11.24]
- GCK72_001372: hypothetical protein [K06279]
- GCK72_024725: hypothetical protein [K04364]
- GCK72_024875: hypothetical protein [K04364]
- GCK72_018174: hypothetical protein [K04364]
- GCK72_019403: hypothetical protein [K03099]
- GCK72_014122: hypothetical protein [K07827]
- GCK72_013744: hypothetical protein [K04365; EC 2.7.11.1]
- GCK72_000914: hypothetical protein [K04368; EC 2.7.12.2]
- GCK72_009059: hypothetical protein [K04371; EC 2.7.11.24]
- GCK72_009201: hypothetical protein [K04371; EC 2.7.11.24]
- GCK72_005324: hypothetical protein [K00922; EC 2.7.1.153]
- GCK72_000328: hypothetical protein [K02649]
- GCK72_017570: hypothetical protein [K04456; EC 2.7.11.1]
- GCK72_001930: hypothetical protein [K07203; EC 2.7.11.1]
- GCK72_011149: hypothetical protein [K04688; EC 2.7.11.1]
- GCK72_025066: hypothetical protein [K04688; EC 2.7.11.1]
- GCK72_022940: hypothetical protein [K04688; EC 2.7.11.1]
- GCK72_023125: hypothetical protein [K04688; EC 2.7.11.1]
- GCK72_010281: hypothetical protein [K04688; EC 2.7.11.1]
- GCK72_007713: hypothetical protein [K04688; EC 2.7.11.1]
- GCK72_003479: hypothetical protein [K03083; EC 2.7.11.26]
- GCK72_025666: hypothetical protein [K03083; EC 2.7.11.26]
- GCK72_003482: hypothetical protein [K03083; EC 2.7.11.26]
- GCK72_005866: hypothetical protein [K03083; EC 2.7.11.26]
